Exchange and demand reactions in Arsenicicoccus sp. oral taxon 190
Subsystem of KBase model GCF_001189535.1, a genome-scale metabolic model of Arsenicicoccus sp. oral taxon 190. It holds 93 reactions.

Boundary reactions, extracellular space, leaves the system: Gly-Gln; L-Serine; Amylotriose; BET; Gly-Cys; D-Alanine; Cytosine; D-Mannitol; Gly-Met; Spermidine; Maltohexaose; gly-asp-L; N-Acetyl-D-glucosamine; Gly-Phe; Thyminose; Glycerol-3-phosphate; Thiamin; Sorbitol; Hg2+; Sucrose; Maltose; Nitrite; Ala-His; Uracil; Ursin; Cys-Gly; L-Valine; Ala-Gln; Cd2+; BIOT; L-alanylglycine; Ala-Leu; L-Glutamate; GLUM; L-Arabinose; Pb; Allantoin; Arsenate; CO2; Gly-Tyr; (R)-3-Hydroxybutanoate; ala-L-asp-L; Gly-Leu; ala-L-glu-L; L-Lysine; Nitrate; gly-glu-L; met-L-ala-L; D-Galactonate; L-Leucine; 4-Hydroxy-benzylalcohol; D-Ribose; Arsenite; gly-pro-L; Glycerol; PPi; Putrescine; TRHL; L-Inositol; L-Proline; Glycine; Salicin; L-Isoleucine; Dulcose; D-Mannose; L-Lactate; HYXN; D-Serine; Choline; Glycolaldehyde; ala-L-Thr-L; gly-asn-L; D-Fructose.

Boundary reactions, extracellular space, both ways: Fe2+; Ca2+; O2; H+; Sulfate; Cl-; Mn2+; fe3; K+; Co2+; Phosphate; Cu2+; Zn2+; Mg; D-Glucose; NH3; Na+; H2O.

Boundary reactions, cytosol, leaves the system: Biomass; glycogen(n-1).